Organism: Galdieria sulphuraria
Source: MapMan bin assignment (Mercator4 X4, Ensembl Plants 39)

Pex14 component (1):
Gasu_49650

MapMan bin: Protein translocation > peroxisome > importomer translocation system > cargo-receptor docking complex
Identifier: 23.4.1.2
Parent bin: Protein translocation > peroxisome > importomer translocation system
Child terms with annotated genes: Protein translocation > peroxisome > importomer translocation system > cargo-receptor docking complex > Pex14 component (1)
